Solute transport > primary active transport > V-type ATPase complex > peripheral V1 subcomplex > subunit B
Arabidopsis thaliana, MapMan bin assignment (PLAZA 5.0)

Identifier: 24.1.1.2.2
Parent bin: Solute transport > primary active transport > V-type ATPase complex > peripheral V1 subcomplex

Genes assigned to this bin (3):
- VAB1 (ATPase, V1 complex, subunit B protein)
- VAB2 (ATPase, V1 complex, subunit B protein)
- VAB3 (ATPase, V1 complex, subunit B protein)
